Organism: Coffea canephora
Source: MapMan bin assignment (PLAZA 5.0)

Genes assigned to this bin (14):
Cc00_g16590, Cc02_g16290, Cc02_g20110, Cc05_g09870, Cc05_g15540, Cc05_g15550, Cc05_g15560, Cc06_g14030, Cc08_g09920, Cc10_g06530, Cc10_g07970, Cc10_g07980, Cc10_g12520, Cc11_g05360

MapMan bin: Solute transport > carrier-mediated transport > APC superfamily > AAAP family > amino acid transporter (AAP)
Identifier: 24.2.3.4.1
Parent bin: Solute transport > carrier-mediated transport > APC superfamily > AAAP family
